Enterobactin biosynthesis in Rugamonas brunnea

Class: Siderophore biosynthesis. Proteins placed by automatic annotation (unreviewed entries).

Member. Genes: H3H37_01765 (A0A7W2ENV1)
  apo-[aryl-carrier protein] + CoA = holo-[aryl-carrier protein] + adenosine 3',5'-bisphosphate + H(+) [RHEA:48404]
  apo-[peptidyl-carrier protein] + CoA = holo-[peptidyl-carrier protein] + adenosine 3',5'-bisphosphate + H(+) [RHEA:46228]
